MapMan bin: Lipid metabolism > fatty acid biosynthesis > acetyl-CoA generation > plastidial pyruvate kinase
Species: Trochodendron aralioides
Database: MapMan bin assignment (PLAZA 5.0)
Identifier: 5.1.2.1
Parent bin: Lipid metabolism > fatty acid biosynthesis > acetyl-CoA generation

Genes assigned to this bin (7):
- TAR262G0002
- TAR636G0152
- TAR365G0034
- TAR375G1114
- TAR374G0730
- TAR375G0381
- TAR625G0525
